# RNA biosynthesis > RNA polymerase II-dependent transcription > transcription termination > R-loop removal > plastidial DNA:RNA hybrid helicase (RHON1)

Organism: Brachypodium distachyon
Source: MapMan bin assignment (PLAZA 5.0)

Genes assigned to this bin (1):
- LOC100846001 (SAP-like protein BP-73)

Identifier: 15.3.6.2.4
Parent bin: RNA biosynthesis > RNA polymerase II-dependent transcription > transcription termination > R-loop removal
